One subsystem of AGORA2 Bacteroides stercoris ERR1204039, a genome-scale metabolic model of Bacteroides stercoris ERR1204039, version 2.01: 4 reactions and 3 genes.

reaction | equation | compartment | EC | gene rule | PMID
Dimethylallyltranstransferase | Dimethylallyl diphosphate + Isopentenyl diphosphate -> Geranyl diphosphate + Diphosphate | cytosol | 2.5.1.1 | unknown genes and ERR1204039.contigs.RAST.CDS.2416 and unknown gene | -
Geranyltranstransferase | Geranyl diphosphate + Isopentenyl diphosphate -> Farnesyl diphosphate + Diphosphate | cytosol | 2.5.1.10 | unknown genes and ERR1204039.contigs.RAST.CDS.2416 and unknown gene | -
Farnesyltranstransferase | Farnesyl diphosphate + Isopentenyl diphosphate -> 2-trans,6-trans,10-trans-geranylgeranyl diphosphate(3-) + Diphosphate | cytosol | 2.5.1.29 | ERR1204039.contigs.RAST.CDS.2416 | -
Farnesyltranstransferase (Trans, Trans, Cis-Geranylgeranyl Diphosphate-Generating) | Farnesyl diphosphate + Isopentenyl diphosphate -> Diphosphate + trans,trans,cis-Geranylgeranyl diphosphate | cytosol | 2.5.1.- | ERR1204039.contigs.RAST.CDS.3405 or ERR1204039.contigs.RAST.CDS.3155 | -

Genes: ERR1204039.contigs.RAST.CDS.2416, ERR1204039.contigs.RAST.CDS.3405, ERR1204039.contigs.RAST.CDS.3155

Subsystem: Cholesterol metabolism